Organism: Melaminivora suipulveris SC2-9, genome GCF_003008575.1 (Betaproteobacteria); 8 of 12 orthologous groups of one pathway present.

- MetL1, Aspartate kinase (COG0527; EC 2.7.2.4): C6568_RS01800 (WP_106682612.1, 422 aa)
  L-aspartate + ATP = 4-phospho-L-aspartate + ADP
- Asd, Aspartate-semialdehyde dehydrogenase (COG0136; EC 1.2.1.11): C6568_RS02960 (WP_106682806.1, 370 aa)
  L-aspartate 4-semialdehyde + phosphate + NADP(+) = 4-phospho-L-aspartate + NADPH + H(+)
- DapA, 4-hydroxy-tetrahydrodipicolinate synthase (COG0329; EC 4.3.3.7): C6568_RS13585 (WP_106684612.1, 299 aa)
  L-aspartate 4-semialdehyde + pyruvate = (2S,4S)-4-hydroxy-2,3,4,5-tetrahydrodipicolinate + H2O + H(+)
- DapB, 4-hydroxy-tetrahydrodipicolinate reductase (COG0289; EC 1.17.1.8): C6568_RS10405 (WP_106684067.1, 276 aa)
  (1) (S)-2,3,4,5-tetrahydrodipicolinate + NAD(+) + H2O = (2S,4S)-4-hydroxy-2,3,4,5-tetrahydrodipicolinate + NADH + H(+). (2) (S)-2,3,4,5-tetrahydrodipicolinate + NADP(+) + H2O = (2S,4S)-4-hydroxy-2,3,4,5-tetrahydrodipicolinate + NADPH + H(+)
- AbgB, N-acetyldiaminopimelate deacetylase (COG1473; EC 3.5.1.47): C6568_RS04890 (WP_106685347.1, 408 aa), C6568_RS06795 (WP_106683429.1, 403 aa), C6568_RS10205 (WP_106684030.1, 406 aa)
  N-acetyl-(2S,6S)-2,6-diaminopimelate + H2O = (2S,6S)-2,6-diaminopimelate + acetate
- LysA, Diaminopimelate decarboxylase (COG0019; EC 4.1.1.20): C6568_RS04470 (WP_106683085.1, 430 aa)
  meso-2,6-diaminopimelate + H(+) = L-lysine + CO2
- ARO8, 2-aminoadipate aminotransferase (COG1167; EC 2.6.1.39): C6568_RS00570 (WP_106685271.1, 405 aa), C6568_RS10910 (WP_106684135.1, 393 aa), C6568_RS10925 (WP_106684137.1, 480 aa)
  L-2-aminoadipate + 2-oxoglutarate = 2-oxoadipate + L-glutamate
- LysX, LysW-2-aminoadipate ligase (COG0189; EC 6.3.2.43): C6568_RS06695 (WP_082136954.1, 549 aa), C6568_RS10505 (WP_106684085.1, 315 aa)
  [amino-group carrier protein]-C-terminal-L-glutamate + L-2-aminoadipate + ATP = [amino-group carrier protein]-C-terminal-N-(1,4-dicarboxybutan-1-yl)-L-glutamine + ADP + phosphate + H(+)
Not found in this genome: DapD (COG2171), DapF (COG0253), Lys2b (COG3320), Saccharopine reductase (COG1748)

Pathway or system: Lysine biosynthesis.
